Nitrogen metabolism - Abyssalbus ytuae
KEGG pathway fbm00910
Organism: Abyssalbus ytuae (Prokaryotes > Bacteria > Bacteroidota > Abyssalbus)
Projected from a reference pathway through KEGG orthologs, so not all of it need apply to this organism.
Class: Metabolism > Energy metabolism

The biological process of the nitrogen cycle is a complex interplay among different microorganisms catalyzing different reactions, where nitrogen is found in various oxidation states ranging from +5 in nitrate to -3 in ammonia. The core nitrogen cycle involves four reduction pathways and two oxidation pathways. Nitrogen fixation is the process of reducing atmospheric molecular nitrogen to ammonia, a biologically useful reduced form incorporated into amino acids and other vital compounds. The ability of fixing atmospheric nitrogen by the nitrogenase enzyme complex is present in restricted prokaryotes (diazotrophs). The other reduction pathways are assimilatory nitrate reduction and dissimilatory nitrate reduction both for conversion to ammonia, and denitrification. Denitrification is a respiration in which nitrate or nitrite is reduced as a terminal electron acceptor under low oxygen or anoxic conditions, producing gaseous nitrogen compounds (N2, NO and N2O) to the atmosphere. The two oxidation pathways are nitrification and anaerobic ammonium oxidation (anammox). Nitrification is the oxidation of ammonia (NH3) with oxygen into nitrite followed by the oxidation of nitrite into nitrate. The first step is performed by ammonia-oxidizing microorganisms (e.g., Nitrosomonas and Nitrosococcus) and the second step by nitrite-oxidizing microorganisms (e.g., Nitrobacter). Anammox is a biochemical process of oxidizing ammonium (NH4+) into dinitrogen gas (N2) using nitrite as an electron acceptor. It occurs in the anammoxosome, a membrane bound compartment inside the cytoplasm, of anammox bacteria (e.g., Planctomycetes).

Assimilatory nitrate reduction, nitrate => ammonia (module M00531, partly present):
(1) Nitrate => Nitrite. Nitrite + H2O + 2 Oxidized ferredoxin <=> Nitrate + 2 Reduced ferredoxin (R00791, EC 1.7.7.2). Catalysed by ferredoxin-nitrate reductase: MQE35_01960.
(2) Nitrite => Ammonia. Ammonia + 3 NAD+ + 2 H2O <=> Nitrite + 3 NADH + 3 H+ (R00787, EC 1.7.1.15). Catalysed by nitrite reductase (NADH) large subunit: nirB (MQE35_02005); nitrite reductase (NADH) small subunit: nirD (MQE35_02000).

Further reactions:
  Ammonia => L-Glutamine. ATP + L-Glutamate + Ammonia <=> ADP + Orthophosphate + L-Glutamine (R00253, EC 6.3.1.2). Catalysed by glutamine synthetase: MQE35_13525, MQE35_13530.
  L-Glutamate <=> Ammonia. L-Glutamate + NADP+ + H2O <=> 2-Oxoglutarate + Ammonia + NADPH + H+ (R00248, EC 1.4.1.13, 1.4.1.4). Catalysed by glutamate dehydrogenase (NADP+): gdhA (MQE35_07605); glutamate synthase (NADPH) large chain: gltB (MQE35_13290); glutamate synthase (NADPH) small chain: MQE35_13295.
  L-Glutamine => L-Glutamate. 2 L-Glutamate + NADP+ <=> L-Glutamine + 2-Oxoglutarate + NADPH + H+ (R00114, EC 1.4.1.13). Catalysed by glutamate synthase (NADPH) large chain: gltB; glutamate synthase (NADPH) small chain: MQE35_13295.
  CO2 => HCO3-. HCO3- + H+ <=> CO2 + H2O (R10092, EC 4.2.1.1). Catalysed by carbonic anhydrase: MQE35_07975.

Other genes on the map:
  MQE35_01980: ABC transporter substrate-binding protein [K15576]
  MQE35_01975: ABC transporter permease [K15577]
  MQE35_01970: ABC transporter ATP-binding protein [K15579]
